Organism: Pseudomonas rhizosphaerae. Proteins placed by automatic annotation (unreviewed entries).

Sub-pathway: D-alanine from L-alanine
Step 1 of 1: alanine racemase (EC 5.1.1.1). Genes: alr (LT40_16880, A0A089YRC1)
  L-alanine = D-alanine [RHEA:20249]

Pathway: D-alanine biosynthesis (amino-acid biosynthesis) in Pseudomonas rhizosphaerae.
